Aromatic Compound degradation in Ruegeria marina CGMCC 1 9108
Subsystem of EMBL GEMs Ruegeria marina CGMCC 1 9108, a genome-scale metabolic model of Ruegeria marina CGMCC 1 9108. It holds 5 reactions and 5 genes.
The model file names no subsystems; reactions are grouped by the subsystem or pathway that their identifiers have in BiGG, VMH, KEGG or MetaCyc, so a group may be only a fragment of its pathway.

reaction | equation | compartment | EC | gene rule | PMID
Benzoate CoA ligase | ATP + CoA + 4 H+ + Benzoate → AMP + Diphosphate + Benzoyl-CoA | cytosol | 6.2.1.25 | WP_093028898.1 | -
Benzoylsuccinyl-CoA thiolase | CoA + 4 H+ + O-Succinylbenzoyl-CoA ⇌ Succinyl-CoA + Benzoyl-CoA | cytosol | - | - | -
VNDH 2 | H2O + NAD+ + 4-Hydroxybenzaldehyde → 4-Hydroxybenzoate + 2 H+ + NADH | cytosol | 1.2.1.64 | WP_093029217.1 | -
4-hydroxybenzoate--coenzyme A ligase | 4-Hydroxybenzoate + ATP + CoA → AMP + Diphosphate + 4 hydroxybenoyl CoA | cytosol | 6.2.1.27 | WP_093028898.1 | -
4-hydroxybenzoylCoA reducatse | 6 H+ + 4 hydroxybenoyl CoA + Ferredoxin (reduced form 4:2) → H2O + Benzoyl-CoA + Ferredoxin (oxidized form 4:2) | cytosol | - | WP_093031209.1 and WP_093031212.1 and WP_093036163.1 | -

Genes: WP_093031209.1, WP_093031212.1, WP_093036163.1, WP_093028898.1, WP_093029217.1